Organism: Rattus norvegicus (translated from human by orthology)

Regulation collected from pathway and interaction resources:
D4A5V8 acts on [this gene product] [HPRD, PhosphoPoint, SPIKE; PMID 16169070]
A0A0G2JSI8 regulates transcription of [this gene product] [HTRIdb; PMID 20610535]
Binding partners, no direction known: A6HZB5 [HPRD, SPIKE; PMID 16169070]; Rint1 [HPRD, SPIKE; PMID 16169070, 17145710]

Target: Xpnpep1
Identifier: A0A0G2JV31